Organism: Biostraticola tofi. Proteins placed by automatic annotation (unreviewed entries).

Sub-pathway: malonyl-CoA from acetyl-CoA
Step 1 of 1: biotin carboxylase (EC 6.3.4.14). Genes: EDC52_10422 (A0A4R3YVP7)
  N(6)-biotinyl-L-lysyl-[protein] + hydrogencarbonate + ATP = N(6)-carboxybiotinyl-L-lysyl-[protein] + ADP + phosphate + H(+) [RHEA:13501]
Step 1 of 1: acetyl-CoA carboxytransferase (EC 2.1.3.15). Genes: accA (EDC52_11114, A0A4R3YK62), accD (EDC52_101697, A0A4R3Z4V0)
  N(6)-carboxybiotinyl-L-lysyl-[protein] + acetyl-CoA = N(6)-biotinyl-L-lysyl-[protein] + malonyl-CoA [RHEA:54728]

Pathway: malonyl-CoA biosynthesis (lipid metabolism) in Biostraticola tofi.
